Organism: Arabidopsis thaliana
Source: PlantRegMap

Targets with a motif in open or footprinted chromatin (1779):
AT1G71420, CID9, PME44, AT1G63810, AT3G13230, ABCA1, AT3G60910, PUB39, RH1, AT4G35380, AT4G26225, GLP5, AT5G57150, AT3G24506, AT5G19025, AT4G25770, DHAR3, AT1G04945, AT3G04850, TTN5, NAGK, AT4G02820, AT3G01360, FER3, AT5G59740,
AT1G14460, AT1G55630, MEE40, ATS1, AT3G48460, AT2G24960, UGT71C3, CPK1, AT5G58450, AT3G05070, PDE320, AT1G50440, AT5G57535, SHS1, CSP3, AT2G22400, AT5G27390, MCM8, AT4G34090, AT5G57610, ICME-LIKE2, rps15ab, AT5G07152, PERK14, AT2G37320,
AT1G48950, AT1G49650, AT4G17390, AT1G49610, AT1G24350, AT2G20330, AT3G13275, HDA15, AT1G34360, AT2G42720, VIP3, AGL26, AT3G45740, AT3G44010, AT4G29890, AT4G02210, AT3G61260, AT5G52010, AT5G64730, AT5G57565, AT4G29700, AT1G51370, AT2G35859, PWP2, AT4G32350,
AT1G55625, AT3G23940, WYR, AT3G10720, AT1G34010, TUA2, AT1G20410, RAP2.7, AT4G10750, AT1G62422, AT4G00305, AT5G59945, AT4G15520, AT1G52930, FOLB1, AT3G56130, HA2, AT5G15880, AT4G16915, AT4G10800, AT1G72810, LWD2, UKL3, AT1G02410, AT1G01448,
AT5G19900, AT2G25740, UDG4, AT5G48730, AT5G17360, emb1513, AT4G21300, AT5G67411, AT1G71730, MES14, AT1G14060, AT2G17705, PMD2, AT4G08580, AT1G29680, Tic20-II, EX2, SYN1, AT1G02816, RALF1, AT1G12160, AT1G64583, emb2411, COS1, AT4G27870,
AT5G58530, LACS6, AT2G44820, AKR2, AT3G52960, PAB4, AT3G13500, BLOS1, DEAR2, AXS1, UBC32, AT1G07840, AT3G19630, RUL1, DFB, AT1G23465, UBP17, AT5G52180, AT5G56745, BZIP61, PUX4, AT1G65070, BAS1, AT1G14345, AT5G26731,
AT3G13175, AT3G01800, RHC2A, AT1G17520, AT1G72500, AT3G04160, AT3G04350, ARV1, AT1G11710, MED9, AT4G25386, AT4G19390, WRKY15, FLD, AT3G20270, AGP18, AT3G07300, KMS2, AT3G22100, LACS9, PPa4, AT3G05000, AT5G18200, AT5G39020, AT2G28920,
FLA20, AT2G25800, DPMS1, DBP1, TPK2, AT1G49380, MOS7, AT3G19360, AT3G44430, FPA, FRS5, AT1G72530, AT3G25660, AT3G24040, ASN3, GAUT3, ARP6, AT5G50230, XPB1, AT2G42920, AT4G02725, AT1G33330, AT4G04925, DRM3, AT1G50000,
UMAMIT40, AT3G57980, ATL63, AT5G41270, RHB1A, AT3G59640, HAM1, SDG20, AT3G09720, AT3G26580, AT2G17020, GC5, XDH2, AT1G11640, AT1G77370, AT3G01980, AT4G31520, AT3G47630, PGM, Tic20-I, AT5G67170, AT5G13780, GAF1, AT2G26030, AT2G46900,
PLS, PUX5, AT2G46160, AT1G21770, AT5G25070, AT4G26555, AT3G01790, PFK6, AT1G79070, AT2G36920, AT1G10652, G3Pp1, PUT5, AT4G35295, AT4G11930, PDIL5-1, AT5G01780, AT4G17410, AT1G74330, AT3G22980, AT1G14780, LPD1, GH9B18, NTH2, TBL1,
AT2G29770, AT5G59840, AT5G66120, NDB2, AT5G05330, AT3G15280, AT5G53340, AT5G57391, MIR777, OTLD1, TOC34, ABCG34, AT2G43140, LEJ1, MEE12, AT4G12005, SEH1H, CXE13, PSL4, AT5G05250, RVE8, PEX19-2, AT5G51770, AT3G25910, AT2G22530,
AT3G13440, CW7, AT1G49170, AT2G43690, CR4, FRI, AT4G36550, MIR156h, RUS6, AT3G06520, AT1G75210, AT5G63370, WRKY27, CP5, AT3G20260, AT1G79075, CYCP4;1, AT4G38495, AT4G02030, PIRL1, ACR11, AT5G46030, ELO3, AT3G12260, RLK,
AT5G56940, PKP-BETA1, LYK5, AT1G03180, AT1G72570, AT5G66080, AT5G17000, AT1G03150, CFIM-25, AT3G10860, AT3G45030, AT1G51650, MEF29, AT1G07820, PRORP2, AT3G29305, AT3G62360, AT3G02270, AT5G62580, AT5G05985, Y14, AT3G18350, ATG2, AT2G24360, AT3G45770,
AT5G65445, RAP2.9, AT3G11250, FEI1, AT3G45400, FMO GS-OX5, AT3G13277, AT1G14810, ATIM, BGAL16, AT4G05460, AN, TIFY10B, AT4G30750, AT5G59070, emb2737, AT3G12290, AT4G18465, HCEF1, AT4G35730, AT2G26810, AT1G10740, HAM2, AT3G08910, AT1G06210,
SAP130a, EBS5, AT1G08710, MYB77, KDTA, TPR2, SHOT1, AT3G30380, EMB2752, AT5G05550, AT1G13810, AT4G19150, AT1G72020, AT3G19740, NRAMP6, SDR5, AT3G62560, AT3G58020, CIPK7, AT3G62890, AT5G60963, ELF4, EMB2654, AT1G53780, AT3G29310,
AT1G48640, TOPP3, AT3G61105, HTB11, CALS1, AT5G06670, ABO5, SEN1, AT5G11490, ACS12, NFXL2, AT1G20550, ETR1, AT1G61690, ATZW10, AT5G57710, AT2G35490, CRK24, AT4G25680, SETH5, AT4G20840, AT4G33100, HEMC, AT1G17330, RBP45B,
AT1G12150, cpHsc70-2, AT5G38212, AtPOT1b, AT1G14300, LHCB6, EMB2762, LPPbeta, AT2G21780, AT1G19025, AT2G05760, AT3G61550, AT1G25275, AT2G27340, GPCR, HDA08, AGT, AT1G44920, SDN2, PRR9, AT3G50230, MSR1, AT5G42950, AT1G48550, ATRAD17,
GYRB2, AT1G21350, AT4G17760, FHIT, RBR1, AT1G69300, HVA22H, AT3G09580, AT4G21926, AT1G13820, mtACP2, ORP1A, MORF6, AT2G35040, ERF1-2, AT1G71000, ECR1, TBL18, AT1G02150, PDE338, AT3G09630, AT2G28600, BIOF, GEM, PIA1,
AT5G58480, AT1G44080, AT5G51140, AT2G01710, ACL, PP2-A15, AT5G22340, AT2G23321, LLG1, UPL1, RPL24A, RPS14, AT4G28180, emb2734, SDH2-3, MTM1, AT2G44200, TOP3A, AT4G22760, AT4G28020, OFP16, ASA1, AT5G24130, AT3G58130, AT3G47610,
AT5G41670, SUVH3, ASHR2, STV1, AT4G02720, SNL6, PRMT3, PRA1.E, SPHK2, AT1G30755, RAD54, AT5G06330, AT3G57630, AT5G62840, AT5G59140, AT4G03460, AT3G03100, AT3G45820, AMT1;1, PHT4;5, MLH1, AT1G29320, AT3G56830, AT3G58110, RIN4,
AT2G46230, AT1G74270, AT1G02890, AT3G13229, FtsHi1, GLY2, CYCP1;1, ACD5, PIMT2, AT4G30990, AT5G55855, AT2G32415, AT3G52520, AT5G02450, PTP1, MIR472, AT1G16445, AT2G46120, AT1G64185, AT1G70590, SBI1, AT3G24860, AT3G11450, AT2G19730, AT1G08845,
AT1G27520, AT5G15190, EMB3101, HEN2, AT5G14850, TOPP9, AT4G14270, AT4G27852, AT5G48530, AT1G73340, AT2G15630, AT4G19970, AT1G36732, THM1, AT4G18230, AT4G36660, AT1G67792, NRAMP1, ORTHL, AT5G22730, ICK5, FIO1, AT3G06040, AT3G02080, AT3G54363,
OTP43, SDR1, AT1G55090, AT5G57345, AT5G66540, AT4G01860, AT3G15260, YLMG2, AT5G03350, AT1G30910, AT3G07565, SECE1, AT3G61790, AT1G70220, CER7, AT3G14920, FHY1, AT5G01710, RALF23, AT5G23520, AT4G34840, AT3G26630, AT2G45290, AT5G25800, AT1G43245,
AT3G51980, AT3G47840, AT3G57450, AT5G08415, AT3G55780, AT5G53070, LSM3A, AT2G43460, AT4G14190, MED22B, AMK2, AT5G40530, AT1G75200, AT2G44090, AT1G50380, NF-YC4, HDA9, SMP1, IDD5, AP1, AT3G11591, RHD3, AT3G09670, FIP2, AT1G70581,
AT5G48980, MEE50, AT1G14310, OVA5, AT1G77770, AT2G36430, ALA2, AT5G02950, AT2G27330, AT5G05510, AT3G18950, AT1G55535, AT3G06150, AT2G38695, PAO5, GATA17, AT3G61010, RLP16, AT5G04480, AT4G36750, AIRP2, BZIP53, AT2G06000, FCLY, WRKY25,
AT4G01865, PUB22, AT5G58490, SRF6, AT1G71350, AT4G32670, FUS9, AT2G39260, XXT5, AT3G06470, AT2G39300, AT5G08420, ATOEP16-4, AT1G69430, AT3G58640, PEX1, AT3G58660, AT1G02405, AT5G08540, IAA13, RPL23AA, AT1G52550, LSM1B, AT1G48200, AT3G49990,
AT1G72030, AT2G40760, AT3G49100, AT3G12502, AT2G44660, PRA1.B2, AT4G36050, DABB1, MAML-4, AT1G20420, LNO1, UMAMIT38, AT1G18560, AT1G26470, AT3G51270, DBR1, AT3G08520, APG2, PRA1.A2, AT1G52220, Cpn60beta2, ATML1, AT3G13630, AT1G73885, AT3G09730,
RBP45A, AT1G06002, HO4, AT1G20490, SK21, AT4G23885, AT1G07990, ACP4, AT1G27752, AT5G41612, APC7, AT3G16760, AT2G37585, CGL1, AT4G40050, TMT1, AT5G65495, FRS1, EBS1, AT2G37035, AT1G31760, NUC, AT5G11760, BTF3, AT1G73230,
PAP15, PGSIP6, AT1G54310, AT5G50360, AT5G28262, NDL1, c-NAD-MDH1, EDA9, AT2G05220, PEP, AT3G23690, SOX, REV3, AT3G13700, AT2G31018, NF-YC1, AT5G04440, LSF1, AT3G53690, AT5G44450, AT3G61160, AT5G43245, AT2G19680, AT4G39404, AT5G19960,
AT1G16570, scpl50, AT5G06865, AUR3, CBL3, AT3G15251, AT5G22070, AT3G51265, AT1G75640, DIS1, AT1G27090, SULA, AT1G47380, RHL2, AT3G14595, AT5G08139, AT3G60480, AT3G56840, NF-YA9, AT3G58450, Fes1C, AT4G13500, AT5G37930, MYBR1, AT3G07760,
AT1G49140, AT1G02180, AT1G62970, AT3G19970, AT3G58600, AT4G38280, AT5G57300, AL3, AT1G80130, AT5G65207, AT1G10720, AT3G04750, AT1G51980, AT3G58140, ATMRK1, RANGAP1, RRG, AT4G03405, AT4G23330, AT5G38990, BAG6, AT1G33360, SETH3, AT5G10700, AT4G29310,
AT5G06890, bHLH11, AT3G05510, AT4G25710, AT3G28720, AT3G17620, RIBA2, AT3G09890, AT4G33467, PDE331, AT5G24879, AT3G14075, AT3G62422, MSH3, SMO1-2, IMS1, AT1G21200, DTA4, AT2G27505, AT5G02850, AT2G43370, AT4G01897, p24beta2, AT3G26700, AT1G71370,
AT3G24200, AT2G20635, BPM4, RBP47B, DI21, AT1G67400, AT5G58330, AT5G41860, RECQL2, AT3G02650, NMT1, PLAT2, AT3G12965, RPS15AD, LFR, AT3G59340, AT4G30690, AT5G67200, AT1G48230, COBL2, AT1G49032, AT5G57460, NIT4, AT2G42670, FBH4,
RMA3, AT3G54100, TOC132, AT3G05250, AT5G25080, AT1G22882, GLCAK, AT5G24450, OSB4, AT5G40500, AT3G54510, CER9, AT2G20784, AT4G04320, PKP-ALPHA, AT4G19380, NF-YC11, AT1G54680, AT3G18230, AT5G40520, AT5G63000, SOS5, AT1G61880, AT5G12190, TEX1,
AT4G26230, AT5G65880, AT3G09360, FRL2, AT2G42240, AT3G24570, AT4G21110, AT2G41760, PPT1, AT1G29965, AT2G01060, AT2G36300, AT3G19560, AT5G04885, AT5G05965, THY-2, AT5G16420, AT3G46450, MEF19, AT5G18140, MEE49, AT1G79060, COP13, AT2G41650, GLB1,
AT1G23030, AT3G15670, RPL24, AT3G55160, AT1G05280, TAF15, AT1G78140, AT4G18460, AT2G47310, DRM2, GDI1, AT1G79290, MGT7, AT1G20300, AT1G15165, AT3G50140, AT1G71900, TO2, AT5G15870, LBD11, PCB2, AT1G12180, AT5G55680, AT5G54860, PEX13,
AT5G14080, PUB23, AT1G09110, CXIP1, AT3G61100, CHR18, AT4G13720, CYCA1;2, AT5G43140, AT4G01400, ERF-1, AT2G04235, AT1G75335, OHP, VPS60.2, AT1G56130, AT3G27865, NOF1, HIT1, AT3G60300, LSP1, AT1G74630, ASG3, AT5G09390, SINAT2,
AT1G79260, AT5G41650, AT1G06515, AT1G74450, AT4G23820, AT5G22320, PP2-A7, ASHH1, AT1G16650, AE7, AT1G12423, AT3G14960, AT4G33355, AT3G54360, SC35, MBD6, ARC3, AT5G03905, AT1G05720, AT1G53330, CML37, RIBA3, AT3G62370, RUS5, AT1G28540,
AT5G49700, AT3G62710, EMB3143, AT3G02420, AT1G78265, AT2G37470, AT2G39805, AT4G17085, MTSSB, AT3G54250, Lhca6, TOC64-V, LHCA4, AT3G17626, AT5G08075, AT1G07119, VPS15, AT1G58220, 2-Cys Prx B, UREF, AT1G23220, AT3G13223, AT2G21690, AT1G33260, AT2G44255,
ADR1-L2, CLPX, ADNT1, AT3G47530, AT3G24080, AT1G57850, AT4G25660, AT5G64400, AT5G01910, AT1G20580, AT1G74060, AT3G04854, AtSPO22, GSL05, FBA4, LTA3, FUS5, NET3A, GDPD5, AT1G02960, RIN1, BGLU46, AT2G01300, AT1G13910, PUM23,
AT5G51110, AT1G18460, UGD1, NSP1, AT5G40590, AT1G67160, AFP2, AT2G37310, Cand7, AT1G32530, AT1G50510, AT2G01480, AT2G21290, AT2G47850, AT1G14640, EXO84B, AT5G56140, AT1G06630, AT4G20030, AT3G47836, AT5G11650, TBL11, AT5G06350, AT3G01705, ENO1,
AT2G23348, AT1G10530, AT3G16750, AT2G44198, AT3G02390, AQI, OXA1, PAP2, AT1G02740, CHR42, AT1G10320, AT3G63480, RLP51, AT5G61412, AT3G21295, AT1G27420, ATP-PRT2, MAKR1, BSM, AT2G45520, SNRK2.5, NUDX1, AT4G31530, AT1G79080, ABCI17,
AT4G04614, AT2G01810, AT3G01820, AT5G11850, MRL1, AT5G02815, AT1G30820, SYP132, ELF4-L1, TIM44-1, AT3G03610, CNGC11, AT4G01023, AT1G06840, ENA, AT3G56300, AT3G02760, AT2G31725, ERCC1, AT2G40316, UBQ14, AT2G40290, AT5G62950, AT2G27480, AT3G01920,
AT1G11220, AT1G68770, AT5G61880, SS4, AT1G15830, PD1, AT5G51540, GFA2, AT2G36240, AT3G14120, PP2-A12, NAC004, AT5G20430, AT5G65400, LBA1, RIE1, AT5G18920, UGD2, AT2G40205, AT5G09445, AT5G10710, AT4G00030, AT5G17370, GSTU13, AT5G19050,
AT1G77570, AT4G12640, AT5G38890, AT1G19290, ATL43, AT5G11240, MSR2, AT5G52380, KEA4, FLA10, AT1G12020, AT1G49150, AT5G11840, GIP1, AT1G12800, AT1G53760, AUG2, AT5G01175, AT1G61700, ftsh9, AT5G53850, AT3G45830, G6PD5, AT5G62060, AT5G35100,
UCNL, AT5G48040, AT5G18800, PABN1, AT3G61080, EMP1, AT2G20920, PLSP1, AT2G39975, AT5G44090, AT5G01970, OPT4, SIB1, SPX4, AT5G02870, AT4G25719, ICK1, AT2G39270, AT1G12244, AT2G43110, AT4G26120, PK1, EIF2, AT2G01070, CDPK6,
AT1G63110, NBP35, AT5G41265, AT4G15955, AT4G14145, emb2386, AT4G03635, AT5G01940, AT1G75370, AT4G30680, AT2G39020, AT1G48580, UBP24, AT2G25520, AT4G02220, AT1G69070, PDF2, AT5G25240, AT4G32960, SDH7, AT2G46420, JAZ4, AT1G33415, AT1G31410, AT3G49910,
SK2, INDH, AT1G60525, AT3G15200, RPL27AB, EGY1, ENODL7, EIP9, AT5G23690, AT1G77550, VRN5, AT1G02870, AT2G47844, AT3G51530, AT2G31981, CFM2, SAR1, AT1G68140, AT2G03667, AT1G77420, CBL, AT1G28940, SNM1, XXT4, AT4G33910,
AT5G11340, AT3G17670, AT5G55220, GSTF10, AAE14, MEF14, NPSN13, NAC019, AT1G44960, FAC19, AT2G20060, ELP2, AT-IE, AT1G76810, NAC3, AT1G07160, AT1G19485, AT1G21000, OEP7, LPA1, AT5G63010, RPB5E, AT3G19520, TAF15b, AT5G25440,
AT1G76590, AT3G57570, RPSAb, AT1G04910, AT4G10740, AT1G75140, AT5G47090, MIR823, AT2G38330, AT1G50410, AT2G31140, PFK2, SK20, AT1G01930, PRHA, AT1G44770, AT1G14990, AAE18, AT3G16990, DAA1, AT3G52360, AT5G55580, AT4G14805, AT4G26480, RBL2,
AT4G27660, AT2G38680, AT4G26210, EIF3E, AT5G18790, FACE2, NDL3, AT1G68980, AT1G26660, AT1G51580, AT1G03650, AT4G32160, OCT3, AT5G06550, AT1G20480, AT1G56190, AT4G01200, AT1G28500, RS27A, NF-YB11, HUB2, AT1G18540, AT3G48490, AT3G59068, AT1G53325,
DRB4, AT1G03940, CAX2, FBS4, AT5G13760, AT5G27730, AT1G31835, CRR3, COR314-TM2, ATMAP65-6, AT2G45530, ULT1, PRA1.G1, POR C, AT1G34110, AT5G52530, AT1G48560, EXO70D3, AT1G23970, AT2G19280, AT5G26180, AT1G66900, AT5G42440, CS26, AT1G23280,
PDCB5, AT4G27050, PP2-B1, AT4G36520, PRMT1A, AT1G12290, EMB2758, ABCG32, CIPK4, AT2G42650, IRX9-L, AT5G24880, AT1G71430, HSFA3, AT3G44190, AT1G20430, TIM23-1, AT1G78840, AT5G09540, MAP1D, AT2G19630, PI-4KBETA1, GT18, AT5G06560, AT3G19002,
ABP1, SOS4, AT1G27470, AT-HF, AT5G59060, AT2G35050, AT1G74448, MTP11, SEC8, AT4G18590, AT1G52750, AT1G30475, AT5G64180, TIC21, AT5G11330, AT3G50790, AT5G51080, CRY2, AT4G39150, AT3G10680, AT5G49560, AT1G26160, MYB122, AT5G45428, AT5G14011,
AT3G49410, AT1G09870, AT1G27750, AT1G16270, HSF1, ORC4, AT3G09750, AT5G07135, AT5G35570, AT5G41940, AT2G29679, AT1G32690, AT2G43930, PUB49, AT5G45790, AT5G16860, AT1G64700, AT5G03100, LCL1, LHCB2.1, AT5G09380, AT3G57460, AT2G20250, AT1G73550, KRP2,
AT1G71740, AT1G71850, AT1G27480, AT1G06900, ITPK1, AT1G75810, MHK, AT4G19985, AT5G42110, AT4G14390, AT1G31870, AT4G34180, ACD1-LIKE, GLN1.3, TRM19, AT1G57720, PQL3, AT5G65575, AT1G03140, AT1G07170, AT1G73940, AT3G06410, CDSP32, YLS8, AFB3,
AT3G15290, AT3G29330, MIR414, CPSF73-II, ACC1, DMS11, AT4G25210, CKA3, AT2G44730, EYE, AT3G07480, SD3, CAT5, CYP86A4, AT2G14255, AT5G59080, AT3G54000, MBD8, AT1G48210, AT5G18380, AT1G66250, AT3G09500, CM3, AT3G06780, ETFBETA,
CNGC18, MAP65-1, AT5G10920, AT5G27860, AT5G65615, DEG15, AT4G28362, AT3G11460, AT3G04780, AT2G32000, EMB1789, IMD2, UBP7, AT1G11630, AT4G19130, AT1G36730, AT5G01712, AT1G32520, AT5G57310, AT1G03290, AT3G13880, AT2G43800, cpHsc70-1, HXK2, AT4G37380,
AT1G64620, AT3G04732, AT5G10350, RAB1C, AT2G35220, AT5G52070, CESA2, PyrD, AT4G00893, AT1G03687, PnsB1, LCV2, AT2G43030, AT2G45685, AT2G01820, AT4G14905, AT2G45860, AT5G64170, BEH4, AT1G19660, AT5G49840, AT2G23390, BARD1, AT3G09490, AT2G35790,
AT4G15830, NIG, AT3G05570, AT1G74280, GCH, AT5G08110, HMG2, ELF7, GASA5, AT4G26310, AT2G44420, ACX2, AT2G03320, AT3G18880, AT5G60030, AT3G26147, AT5G05520, AT2G28790, AT2G34970, AT1G77480, APG10, AT5G39535, AT5G11480, AT4G18580, RLP27,
AT5G62900, INO80, AT5G18661, ASIL2, AT5G42470, ARC5, AT2G36580, AT5G48200, AT5G06120, AT1G78990, AT3G05220, CSR1, FAP1, ATE2, AT4G31875, AT1G28760, AGP22, SCRL7, AT4G04940, CSDP1, AT5G65120, AT5G11870, OFP12, BIO2, AT3G57440,
AT2G44500, GLYI8, AT1G53785, AT3G45050, AT3G61825, ERL2, AT1G02620, AT1G72090, AT5G27970, AT2G21700, MIR161, AT2G40095, AT1G72130, COV1, AT1G02190, CPB, 4CL1, CINV1, AT5G04047, AT2G17030, AT2G04540, FRA1, AT3G12835, AT3G42630, AT3G25430,
SLO1, TRFL8, APPR6, AT1G71490, AT1G08210, SDIR1, AT3G63400, RAN3, AT1G01940, CLPB4, AT1G71210, LHCB4.2, ORC1B, NOXY2, TLP11, AT1G73710, AT5G41640, AT3G23750, TTG1, AT1G33250, AT5G38220, AT5G15220, AT3G06570, AT2G44040, AT1G21660,
AT5G42770, AT2G33180, AT3G59020, AT5G57890, AT1G01725, EMB93, SKIP5, AT2G23070, HVA22K, PGSIP2, AT2G43210, THO5, GSL8, AT3G09480, AT4G00895, AT4G24330, TAF4, AT5G46190, TIM13, LKP2, AT4G01570, AT5G16220, AT5G15175, AT3G60960, AT4G15030,
PRA1.F4, AT3G22470, RS2Z32, Cand6, MIR848, AT2G14247, CPR5, PR4, AT5G23535, AT5G41170, AT4G19220, TT5, ERO2, AT4G28010, AT5G61170, AT1G19840, AT5G01670, AT2G42230, AT3G51180, IDH-V, CPK5, VFB1, NMNAT, CRF1, AT3G04560,
EULS3, UTR1, AT2G21720, AT4G37510, AT5G65490, AT1G79020, AT2G01920, REV7, AT3G18190, AT5G66860, AT2G30362, AT1G33290, AT1G18680, RPT5B, TERT, PLL3, AT4G16900, AT2G19920, AT2G43760, CNGC6, AT3G45040, CSLD3, EMB3108, AT1G28530, AT1G53080,
AT1G44780, AT4G11300, AT3G53470, AT3G62200, AT5G67220, CPK30, AT1G48315, NAP7, EX1, AT3G54750, AT5G05670, AT1G07830, HY5, AT1G48280, AT3G04600, AT3G05060, COR27, ISPF, AT4G37895, AT5G20840, AT5G53440, AT3G62620, AT4G22290, AT1G10330, PPR40,
AT3G06180, CLE40, AT1G61540, AT5G03870, AT3G62810, ROS3, COAD, RPS28, PHF1, NRPA2, NDP1, EXO70D1, PLC2, AT3G01850, AT5G02220, NAC014, AT4G14920, AT1G44414, AT3G48020, AT2G04230, AT4G28005, RPS2, PNM1, AT5G07890, AT1G74370,
AT5G58410, AT3G09410, AT1G33350, AT3G62950, AT3G54366, UBA 2, AT3G10610, AT5G05010, ARFC1, AT3G25210, AT2G02400, AT5G19300, AT2G47660, AT5G04050, AT3G11640, XRN3, AT4G16510, AT4G34910, AT3G24840, AT1G19490, AT1G30890, TRFL7, emb1427, LCD1, AT1G05840,
AT1G56180, AT4G27100, AT3G26470, MHX, AT4G21250, AT2G03660, RS31a, AT4G15730, AT5G24640, AT2G33051, ATSUV3, AT1G61770, AT2G44735, PEX11E, AT5G06360, AT4G23930, AT1G67170, AT2G33140, AT1G16000, AT1G53645, AT4G00990, E1 ALPHA, AT3G18410, AT2G37580, STN8,
AT4G11230, AT5G53800, UNE2, AT1G06200, AT3G03150, AT2G43235, PUM1, AT5G01980, AT3G52860, AT5G58340, EC1.5, AT5G06280, AT2G40020, AGL30, AT1G29250, AT1G60080, AT1G65080, AT4G27090, AT1G78915, TDP1, AT1G05350, AT5G59970, AT3G56120, EMB2421, AT1G54670,
SK18, UBQ10, ALMT9, AT5G38520

Regulon: LEP targets
Transcription factor gene: AT5G13910
